Pathway: Sulfur metabolism - Halobacterium hubeiense
KEGG pathway hhb00920
Organism: Halobacterium hubeiense (Prokaryotes > Archaea > Methanobacteriota > Halobacterium)
Derived from the reference map by orthology, which does not show that the pathway is active here.
Class: Metabolism > Energy metabolism

Reactions
- 3'-Phosphoadenylyl sulfate => Sulfite. Thioredoxin + 3'-Phosphoadenylyl sulfate <=> Thioredoxin disulfide + Sulfite + Adenosine 3',5'-bisphosphate (R02021, EC 1.8.4.8). Catalysed by phosphoadenosine phosphosulfate reductase: Hhub_1533.
- O-Acetyl-L-serine + Hydrogen sulfide => L-Cysteine. O-Acetyl-L-serine + Hydrogen sulfide <=> L-Cysteine + Acetate (R00897, EC 2.5.1.47). Catalysed by cysteine synthase: cysK (Hhub_2492), cysK3 (Hhub_3689).
- Hydrogen sulfide => Polysulfide. n Hydrogen sulfide + n Quinone <=> Polysulfide + n Hydroquinone (R10152, EC 1.8.5.4). Catalysed by sulfide:quinone oxidoreductase: Hhub_5117.
- Thiosulfate => Sulfite. Thiosulfate + Cyanide ion <=> Sulfite + Thiocyanate (R01931, EC 2.8.1.1). Catalysed by thiosulfate/3-mercaptopyruvate sulfurtransferase: tssA1 (Hhub_3755), tssA2 (Hhub_3756); thiosulfate sulfurtransferase: Hhub_1270.
- L-Homoserine => O-Succinyl-L-homoserine. Succinyl-CoA + L-Homoserine <=> CoA + O-Succinyl-L-homoserine (R01777, EC 2.3.1.46). Catalysed by homoserine O-acetyltransferase/O-succinyltransferase: metX (Hhub_3662).
